Organism: Mus musculus (translated from human by orthology)

Regulation collected from pathway and interaction resources:
1. Vcan acts on [this gene product] [Cellinker, HPRD; PMID 16045811, 9294172]
2. Foxp3 (Forkhead box protein P3) regulates transcription of [this gene product] [HTRIdb; PMID 20554955]
3. Binding partners, no direction known: [this gene product] [HINT, HPRD; PMID 37356715, 9294172]

Target: Tnr
Identifier: Q8BYI9
Protein name: Tenascin-R